Purine metabolism - Cellulomonas wangsupingiae
KEGG pathway cwn00230
Organism: Cellulomonas wangsupingiae (Prokaryotes > Bacteria > Actinomycetota > Cellulomonas)
Projected from a reference pathway through KEGG orthologs, so not all of it need apply to this organism.
Class: Metabolism > Nucleotide metabolism

## De novo purine biosynthesis, PRPP + glutamine => IMP (module M00048, complete in this genome)
1) 5-Phospho-alpha-D-ribose 1-diphosphate + L-Glutamine => 5-Phosphoribosylamine. 5-Phosphoribosylamine + Diphosphate + L-Glutamate <=> L-Glutamine + 5-Phospho-alpha-D-ribose 1-diphosphate + H2O (R01072, EC 2.4.2.14). Catalysed by amidophosphoribosyltransferase: purF (NP075_15160).
2) 5-Phosphoribosylamine => 5'-Phosphoribosylglycinamide. ATP + 5-Phosphoribosylamine + Glycine <=> ADP + Orthophosphate + 5'-Phosphoribosylglycinamide (R04144, EC 6.3.4.13). Catalysed by phosphoribosylamine---glycine ligase: purD (NP075_15520).
3) 5'-Phosphoribosylglycinamide => 5'-Phosphoribosyl-N-formylglycinamide. 10-Formyltetrahydrofolate + 5'-Phosphoribosylglycinamide <=> Tetrahydrofolate + 5'-Phosphoribosyl-N-formylglycinamide (R04325, EC 2.1.2.2). Catalysed by phosphoribosylglycinamide formyltransferase 1: purN (NP075_13200).
4) 5'-Phosphoribosyl-N-formylglycinamide => 2-(Formamido)-N1-(5'-phosphoribosyl)acetamidine. ATP + 5'-Phosphoribosyl-N-formylglycinamide + L-Glutamine + H2O <=> ADP + Orthophosphate + 2-(Formamido)-N1-(5'-phosphoribosyl)acetamidine + L-Glutamate (R04463, EC 6.3.5.3). Catalysed by phosphoribosylformylglycinamidine synthase subunit PurS: purS (NP075_15495); phosphoribosylformylglycinamidine synthase subunit PurQ / glutaminase: purQ (NP075_15490); phosphoribosylformylglycinamidine synthase subunit PurL: purL (NP075_15235).
5) 2-(Formamido)-N1-(5'-phosphoribosyl)acetamidine => Aminoimidazole ribotide. ATP + 2-(Formamido)-N1-(5'-phosphoribosyl)acetamidine <=> ADP + Orthophosphate + Aminoimidazole ribotide (R04208, EC 6.3.3.1). Catalysed by phosphoribosylformylglycinamidine cyclo-ligase: purM (NP075_15155).
6) Aminoimidazole ribotide => 5-Carboxyamino-1-(5-phospho-D-ribosyl)imidazole. ATP + Aminoimidazole ribotide + HCO3- <=> ADP + Orthophosphate + 5-Carboxyamino-1-(5-phospho-D-ribosyl)imidazole (R07404, EC 6.3.4.18). Catalysed by 5-(carboxyamino)imidazole ribonucleotide synthase: NP075_12480.
7) 5-Carboxyamino-1-(5-phospho-D-ribosyl)imidazole <=> 1-(5-Phospho-D-ribosyl)-5-amino-4-imidazolecarboxylate (R07405, EC 5.4.99.18). Catalysed by 5-(carboxyamino)imidazole ribonucleotide mutase: purE (NP075_12475).
8) 1-(5-Phospho-D-ribosyl)-5-amino-4-imidazolecarboxylate <=> 1-(5'-Phosphoribosyl)-5-amino-4-(N-succinocarboxamide)-imidazole. ATP + 1-(5-Phospho-D-ribosyl)-5-amino-4-imidazolecarboxylate + L-Aspartate <=> ADP + Orthophosphate + 1-(5'-Phosphoribosyl)-5-amino-4-(N-succinocarboxamide)-imidazole (R04591, EC 6.3.2.6). Catalysed by phosphoribosylaminoimidazole-succinocarboxamide synthase: NP075_15510.
9) 1-(5'-Phosphoribosyl)-5-amino-4-(N-succinocarboxamide)-imidazole <=> 1-(5'-Phosphoribosyl)-5-amino-4-imidazolecarboxamide. 1-(5'-Phosphoribosyl)-5-amino-4-(N-succinocarboxamide)-imidazole <=> Fumarate + 1-(5'-Phosphoribosyl)-5-amino-4-imidazolecarboxamide (R04559, EC 4.3.2.2). Catalysed by adenylosuccinate lyase: purB (NP075_17890).
10) 1-(5'-Phosphoribosyl)-5-amino-4-imidazolecarboxamide => 1-(5'-Phosphoribosyl)-5-formamido-4-imidazolecarboxamide. 10-Formyltetrahydrofolate + 1-(5'-Phosphoribosyl)-5-amino-4-imidazolecarboxamide <=> Tetrahydrofolate + 1-(5'-Phosphoribosyl)-5-formamido-4-imidazolecarboxamide (R04560, EC 2.1.2.3). Catalysed by phosphoribosylaminoimidazolecarboxamide formyltransferase / IMP cyclohydrolase: purH (NP075_13185).
11) 1-(5'-Phosphoribosyl)-5-formamido-4-imidazolecarboxamide <=> IMP. IMP + H2O <=> 1-(5'-Phosphoribosyl)-5-formamido-4-imidazolecarboxamide (R01127, EC 3.5.4.10). Catalysed by phosphoribosylaminoimidazolecarboxamide formyltransferase / IMP cyclohydrolase: purH.

## Guanine ribonucleotide biosynthesis, IMP => GDP,GTP (module M00050, complete in this genome)
1) IMP => Xanthosine 5'-phosphate. IMP + NAD+ + H2O <=> Xanthosine 5'-phosphate + NADH + H+ (R01130, EC 1.1.1.205). Catalysed by IMP dehydrogenase: NP075_13485, guaB (NP075_13490).
2) Xanthosine 5'-phosphate => GMP. ATP + Xanthosine 5'-phosphate + Ammonia <=> AMP + Diphosphate + GMP (R01230, EC 6.3.5.2). Catalysed by GMP synthase (glutamine-hydrolysing): guaA (NP075_13285), NP075_13615. Alternatively: ATP + Xanthosine 5'-phosphate + L-Glutamine + H2O <=> AMP + Diphosphate + GMP + L-Glutamate (R01231, EC 6.3.5.2). Catalysed by GMP synthase (glutamine-hydrolysing): guaA, NP075_13615.
3) GMP <=> GDP. ATP + GMP <=> ADP + GDP (R00332, EC 2.7.4.8). Catalysed by guanylate kinase: gmk (NP075_09660).
4) GDP <=> GTP. ATP + GDP <=> ADP + GTP (R00330, EC 2.7.4.6). Catalysed by nucleoside-diphosphate kinase: ndk (NP075_07490).

## Adenine ribonucleotide biosynthesis, IMP => ADP,ATP (module M00049, complete in this genome)
1) IMP => N6-(1,2-Dicarboxyethyl)-AMP. GTP + IMP + L-Aspartate <=> GDP + Orthophosphate + N6-(1,2-Dicarboxyethyl)-AMP (R01135, EC 6.3.4.4). Catalysed by adenylosuccinate synthase: NP075_15535.
2) N6-(1,2-Dicarboxyethyl)-AMP => AMP. N6-(1,2-Dicarboxyethyl)-AMP <=> Fumarate + AMP (R01083, EC 4.3.2.2). Catalysed by adenylosuccinate lyase: purB.
3) AMP <=> ADP. ATP + AMP <=> 2 ADP (R00127, EC 2.7.4.3). Catalysed by adenylate kinase: NP075_13700.
4) ADP <=> ATP. ATP + NDP <=> ADP + Nucleoside triphosphate (R00331, EC 2.7.4.6). Catalysed by nucleoside-diphosphate kinase: ndk.

## Deoxyribonucleotide biosynthesis, ADP/GDP/CDP/UDP => dATP/dGTP/dCTP/dUTP (module M00053, complete in this genome)
1) ADP => dADP. dADP + Thioredoxin disulfide + H2O <=> Thioredoxin + ADP (R02017, EC 1.17.4.1). Catalysed by ribonucleoside-diphosphate reductase alpha chain: nrdE (NP075_02320); ribonucleoside-diphosphate reductase beta chain: nrdF (NP075_02325).
2) dADP <=> dATP. ATP + dADP <=> ADP + dATP (R01137, EC 2.7.4.6). Catalysed by nucleoside-diphosphate kinase: ndk.
3) New starting compound: GDP => dGDP. dGDP + Thioredoxin disulfide + H2O <=> GDP + Thioredoxin (R02019, EC 1.17.4.1). Catalysed by ribonucleoside-diphosphate reductase alpha chain: nrdE; ribonucleoside-diphosphate reductase beta chain: nrdF.
4) dGDP <=> dGTP. ATP + dGDP <=> ADP + dGTP (R01857, EC 2.7.4.6). Catalysed by nucleoside-diphosphate kinase: ndk.
5) New starting compound: CDP => dCDP. dCDP + Thioredoxin disulfide + H2O <=> Thioredoxin + CDP (R02024, EC 1.17.4.1). Catalysed by ribonucleoside-diphosphate reductase alpha chain: nrdE; ribonucleoside-diphosphate reductase beta chain: nrdF.
6) dCDP => dCTP. ATP + dCDP <=> ADP + dCTP (R02326, EC 2.7.4.6). Catalysed by nucleoside-diphosphate kinase: ndk.
7) New starting compound: UDP => dUDP. dUDP + Thioredoxin disulfide + H2O <=> Thioredoxin + UDP (R02018, EC 1.17.4.1). Catalysed by ribonucleoside-diphosphate reductase alpha chain: nrdE; ribonucleoside-diphosphate reductase beta chain: nrdF.
8) dUDP => dUTP. ATP + dUDP <=> ADP + dUTP (R02331, EC 2.7.4.6). Catalysed by nucleoside-diphosphate kinase: ndk.

## Purine degradation, xanthine => urea (module M00546, partly present)
1) Xanthine => Urate. Reaction R02103 or R02107. No gene is listed for this step.
2) Urate => 5-Hydroxyisourate. Urate + Oxygen + H2O <=> 5-Hydroxyisourate + Hydrogen peroxide (R02106, EC 1.7.3.3). Catalysed by urate oxidase: pucL (NP075_14465).
3) 5-Hydroxyisourate => 5-Hydroxy-2-oxo-4-ureido-2,5-dihydro-1H-imidazole-5-carboxylate. 5-Hydroxyisourate + H2O <=> 5-Hydroxy-2-oxo-4-ureido-2,5-dihydro-1H-imidazole-5-carboxylate (R06601, EC 3.5.2.17). Catalysed by 5-hydroxyisourate hydrolase: uraH (NP075_14460).
4) 5-Hydroxy-2-oxo-4-ureido-2,5-dihydro-1H-imidazole-5-carboxylate => (S)-Allantoin. 5-Hydroxy-2-oxo-4-ureido-2,5-dihydro-1H-imidazole-5-carboxylate <=> (S)-Allantoin + CO2 (R06604, EC 4.1.1.97). Catalysed by 2-oxo-4-hydroxy-4-carboxy-5-ureidoimidazoline decarboxylase: uraD (NP075_14455).
5) (S)-Allantoin <=> Allantoate. (S)-Allantoin + H2O <=> Allantoate (R02425, EC 3.5.2.5). Catalysed by allantoinase: allB (NP075_14470).
6) Allantoate <=> Urea. Reaction R02422. No gene is listed for this step.

## Adenine ribonucleotide degradation, AMP => Urate (module M00958, partly present)
1) AMP => IMP. Reaction R00181. No gene is listed for this step.
2) IMP => Inosine. IMP + H2O <=> Inosine + Orthophosphate (R01126, EC 3.1.3.5). Catalysed by 5'-nucleotidase: NP075_15670.
3) From the substrate of step 1: AMP => Adenosine. AMP + H2O <=> Adenosine + Orthophosphate (R00183, EC 3.1.3.5). Catalysed by 5'-nucleotidase: NP075_15670.
4) Adenosine => Inosine. Adenosine + H2O <=> Inosine + Ammonia (R01560, EC 3.5.4.4). Catalysed by adenosine deaminase: NP075_05245, NP075_13975; purine-nucleoside/S-methyl-5'-thioadenosine phosphorylase / adenosine deaminase: pgeF (NP075_08175).
5) Inosine <=> Hypoxanthine. Inosine + Orthophosphate <=> Hypoxanthine + alpha-D-Ribose 1-phosphate (R01863, EC 2.4.2.1). Catalysed by purine-nucleoside phosphorylase: NP075_05265; purine-nucleoside/S-methyl-5'-thioadenosine phosphorylase / adenosine deaminase: pgeF.
6) Hypoxanthine => Xanthine. Reaction R01768 or R01769. No gene is listed for this step.
7) Xanthine => Urate. Reaction R02103 or R02107. No gene is listed for this step.

## Guanine ribonucleotide degradation, GMP => Urate (module M00959, partly present)
1) GMP => Guanosine. GMP + H2O <=> Guanosine + Orthophosphate (R01227, EC 3.1.3.5). Catalysed by 5'-nucleotidase: NP075_15670.
2) Guanosine <=> Guanine. Guanosine + Orthophosphate <=> Guanine + alpha-D-Ribose 1-phosphate (R02147, EC 2.4.2.1). Catalysed by purine-nucleoside phosphorylase: NP075_05265; purine-nucleoside/S-methyl-5'-thioadenosine phosphorylase / adenosine deaminase: pgeF.
3) Guanine => Xanthine. Reaction R01676. No gene is listed for this step.
4) Xanthine => Urate. Reaction R02103 or R02107. No gene is listed for this step.

## Further reactions
D-Ribose 5-phosphate => 5-Phospho-alpha-D-ribose 1-diphosphate. ATP + D-Ribose 5-phosphate <=> AMP + 5-Phospho-alpha-D-ribose 1-diphosphate (R01049, EC 2.7.6.1). Catalysed by ribose-phosphate pyrophosphokinase: NP075_04525.
1-(5'-Phosphoribosyl)-5-amino-4-imidazolecarboxamide <=> 5-Amino-4-imidazolecarboxyamide. 1-(5'-Phosphoribosyl)-5-amino-4-imidazolecarboxamide + Diphosphate <=> 5-Amino-4-imidazolecarboxyamide + 5-Phospho-alpha-D-ribose 1-diphosphate (R04378, EC 2.4.2.7). Catalysed by adenine phosphoribosyltransferase: NP075_09405, NP075_18365.
Hypoxanthine => IMP. IMP + Diphosphate <=> Hypoxanthine + 5-Phospho-alpha-D-ribose 1-diphosphate (R01132, EC 2.4.2.8). Catalysed by hypoxanthine phosphoribosyltransferase: hpt (NP075_03180).
Adenine <=> Deoxyadenosine. Deoxyadenosine + Orthophosphate <=> Adenine + 2-Deoxy-D-ribose 1-phosphate (R02557, EC 2.4.2.1). Catalysed by purine-nucleoside phosphorylase: NP075_05265.
dAMP <=> dADP. ATP + dAMP <=> ADP + dADP (R01547, EC 2.7.4.3). Catalysed by adenylate kinase: NP075_13700.
dAMP <=> Deoxyadenosine. dAMP + H2O <=> Deoxyadenosine + Orthophosphate (R02088, EC 3.1.3.5). Catalysed by 5'-nucleotidase: NP075_15670.
Deoxyadenosine => Deoxyinosine. Deoxyadenosine + H2O <=> Deoxyinosine + Ammonia (R02556, EC 3.5.4.4). Catalysed by adenosine deaminase: NP075_05245, NP075_13975.
Deoxyinosine <=> Hypoxanthine. Deoxyinosine + Orthophosphate <=> Hypoxanthine + 2-Deoxy-D-ribose 1-phosphate (R02748, EC 2.4.2.1). Catalysed by purine-nucleoside phosphorylase: NP075_05265.
AMP <=> Adenine. AMP + Diphosphate <=> Adenine + 5-Phospho-alpha-D-ribose 1-diphosphate (R00190, EC 2.4.2.7). Catalysed by adenine phosphoribosyltransferase: NP075_09405, NP075_18365.
Adenosine <=> Adenine. Adenosine + Orthophosphate <=> Adenine + alpha-D-Ribose 1-phosphate (R01561, EC 2.4.2.1). Catalysed by purine-nucleoside phosphorylase: NP075_05265; purine-nucleoside/S-methyl-5'-thioadenosine phosphorylase / adenosine deaminase: pgeF.
Xanthine => Xanthosine 5'-phosphate. Xanthosine 5'-phosphate + Diphosphate <=> Xanthine + 5-Phospho-alpha-D-ribose 1-diphosphate (R02142, EC 2.4.2.8). Catalysed by hypoxanthine phosphoribosyltransferase: hpt.
Xanthosine 5'-phosphate => Xanthosine. Xanthosine 5'-phosphate + H2O <=> Xanthosine + Orthophosphate (R02719, EC 3.1.3.5). Catalysed by 5'-nucleotidase: NP075_15670.
Xanthosine <=> Xanthine. Xanthosine + Orthophosphate <=> Xanthine + alpha-D-Ribose 1-phosphate (R02297, EC 2.4.2.1). Catalysed by purine-nucleoside phosphorylase: NP075_05265.
(S)-Allantoin <=> (R)(-)-Allantoin (R03925, EC 5.1.99.3). Catalysed by allantoin racemase: NP075_16330.
Allantoate => (S)-Ureidoglycine. Allantoate + H2O <=> (S)-Ureidoglycine + Ammonia + CO2 (R02423, EC 3.5.3.9). Catalysed by allantoate deiminase: NP075_14480.
Urea => HCO3- + Ammonia. Urea + 2 H2O <=> HCO3- + 2 Ammonia (R13420, EC 3.5.1.5). Catalysed by urease subunit alpha: NP075_03785, ureC (NP075_09170); urease subunit beta: ureB (NP075_03790), NP075_09165; urease subunit gamma: NP075_03795, NP075_09155.
(S)-Ureidoglycine => Glycine + Oxalureate. (S)-Ureidoglycine + Glyoxylate <=> Glycine + Oxalureate (R10908, EC 2.6.1.112). Catalysed by (S)-ureidoglycine---glyoxylate transaminase: NP075_14475.
ADP => P1,P4-Bis(5'-adenosyl)tetraphosphate. ADP + ATP <=> Orthophosphate + P1,P4-Bis(5'-adenosyl)tetraphosphate (R00126, EC 2.7.7.53). Catalysed by ATP adenylyltransferase: NP075_09325.
ATP => 3',5'-Cyclic AMP. ATP <=> 3',5'-Cyclic AMP + Diphosphate (R00089, EC 4.6.1.1). Catalysed by adenylate cyclase: NP075_05320.
ATP => dATP. ATP + Formate <=> dATP + CO2 + H2O (R11634, EC 1.1.98.6). Catalysed by ribonucleoside-triphosphate reductase (formate): nrdD (NP075_03465), NP075_14390.
GMP => IMP. IMP + Ammonia + NADP+ <=> GMP + NADPH + H+ (R01134, EC 1.7.1.7). Catalysed by GMP reductase: NP075_08900.
Guanine => GMP. GMP + Diphosphate <=> Guanine + 5-Phospho-alpha-D-ribose 1-diphosphate (R01229, EC 2.4.2.8). Catalysed by hypoxanthine phosphoribosyltransferase: hpt.
dGTP => dGMP. dGTP + H2O <=> dGMP + Diphosphate (R01855, EC 3.6.1.-). Catalysed by XTP/dITP diphosphohydrolase: rdgB (NP075_06710).
dGMP <=> Deoxyguanosine. dGMP + H2O <=> Deoxyguanosine + Orthophosphate (R01968, EC 3.1.3.5). Catalysed by 5'-nucleotidase: NP075_15670.
dGMP <=> dGDP. ATP + dGMP <=> ADP + dGDP (R02090, EC 2.7.4.8). Catalysed by guanylate kinase: gmk.
N6-Succino-2-amino-2'-deoxyadenylate => dZMP. N6-Succino-2-amino-2'-deoxyadenylate <=> dZMP + Fumarate (R12851, EC 4.3.2.2). Catalysed by adenylosuccinate lyase: purB.
dZMP => dZDP. dZMP + ATP <=> dZDP + ADP (R12852, EC 2.7.4.8). Catalysed by guanylate kinase: gmk.
dZDP => dZTP. dZDP + ATP <=> dZTP + ADP (R12853, EC 2.7.4.6). Catalysed by nucleoside-diphosphate kinase: ndk.
Deoxyguanosine <=> Guanine. Deoxyguanosine + Orthophosphate <=> Guanine + 2-Deoxy-D-ribose 1-phosphate (R01969, EC 2.4.2.1). Catalysed by purine-nucleoside phosphorylase: NP075_05265.
dGTP => Deoxyguanosine. dGTP + H2O <=> Deoxyguanosine + Triphosphate (R01856, EC 3.1.5.1). Catalysed by dGTPase: NP075_11425.
GTP => Guanosine 3'-diphosphate 5'-triphosphate. ATP + GTP <=> AMP + Guanosine 3'-diphosphate 5'-triphosphate (R00429, EC 2.7.6.5). Catalysed by GTP diphosphokinase / guanosine-3',5'-bis(diphosphate) 3'-diphosphatase: NP075_09410; GTP pyrophosphokinase: NP075_06090.
Guanosine 3'-diphosphate 5'-triphosphate <=> Guanosine 3',5'-bis(diphosphate). Guanosine 3'-diphosphate 5'-triphosphate + H2O <=> Guanosine 3',5'-bis(diphosphate) + Orthophosphate (R03409, EC 3.6.1.11, 3.6.1.40). Catalysed by exopolyphosphatase / guanosine-5'-triphosphate,3'-diphosphate pyrophosphatase: NP075_04705.
Guanosine 3',5'-bis(diphosphate) <=> GDP. Guanosine 3',5'-bis(diphosphate) + H2O <=> GDP + Diphosphate (R00336, EC 3.1.7.2). Catalysed by GTP diphosphokinase / guanosine-3',5'-bis(diphosphate) 3'-diphosphatase: NP075_09410.
GTP => 3',5'-Cyclic GMP. GTP <=> 3',5'-Cyclic GMP + Diphosphate (R00434, EC 4.6.1.1). Catalysed by adenylate cyclase: NP075_05320.
GTP => dGTP. GTP + Formate <=> dGTP + CO2 + H2O (R11633, EC 1.1.98.6). Catalysed by ribonucleoside-triphosphate reductase (formate): nrdD, NP075_14390.
IDP <=> ITP. ATP + IDP <=> ADP + ITP (R00722, EC 2.7.4.6). Catalysed by nucleoside-diphosphate kinase: ndk.
ITP => IMP. ITP + H2O <=> IMP + Diphosphate (R00720, EC 3.6.1.66). Catalysed by XTP/dITP diphosphohydrolase: rdgB.
alpha-D-Ribose 1-phosphate <=> D-Ribose 5-phosphate (R01057, EC 5.4.2.2). Catalysed by phosphoglucomutase: pgm (NP075_16985).
XTP => Xanthosine 5'-phosphate. XTP + H2O <=> Xanthosine 5'-phosphate + Diphosphate (R02720, EC 3.6.1.66). Catalysed by XTP/dITP diphosphohydrolase: rdgB.
dIDP <=> dITP. ATP + dIDP <=> ADP + dITP (R03530, EC 2.7.4.6). Catalysed by nucleoside-diphosphate kinase: ndk.
dITP => 2'-Deoxyinosine 5'-phosphate. dITP + H2O <=> 2'-Deoxyinosine 5'-phosphate + Diphosphate (R03531, EC 3.6.1.66). Catalysed by XTP/dITP diphosphohydrolase: rdgB.
Sulfate => Adenylyl sulfate. ATP + Sulfate <=> Diphosphate + Adenylyl sulfate (R00529, EC 2.7.7.4). Catalysed by sulfate adenylyltransferase subunit 1: NP075_09005; sulfate adenylyltransferase subunit 2: cysD (NP075_09010).
Adenylyl sulfate => P1,P4-Bis(5'-adenosyl)tetraphosphate. Adenylyl sulfate + ATP <=> Sulfate + P1,P4-Bis(5'-adenosyl)tetraphosphate (R01618, EC 2.7.7.53). Catalysed by ATP adenylyltransferase: NP075_09325.

## Modules complete in this genome
De novo purine biosynthesis, PRPP + glutamine => IMP (M00048)
Adenine ribonucleotide biosynthesis, IMP => ADP,ATP (M00049)
Guanine ribonucleotide biosynthesis, IMP => GDP,GTP (M00050)
Deoxyribonucleotide biosynthesis, ADP/GDP/CDP/UDP => dATP/dGTP/dCTP/dUTP (M00053)
PRPP biosynthesis, ribose-5P => PRPP (M00005)
